Vang0065s00570 targets
Vigna angularis, PlantRegMap

Method: promoter scan with the factor's binding motif, no further support

Genes with the motif in their promoter (804):
Vang0002ss00010, Vang0002ss00520, Vang0002ss01280, Vang0002ss01370, Vang0002ss01700, Vang0002ss01840, Vang0002ss02030, Vang0004ss00010, Vang0004ss00040, Vang0004ss01140, Vang0005s00060, Vang0010ss01080, Vang0010ss01090, Vang0010ss01270, Vang0010ss01320, Vang0010ss01940, Vang0010ss02020, Vang0010ss02290, Vang0010ss02420, Vang0010ss02600, Vang0010ss02780, Vang0010ss02820, Vang0010ss03230, Vang0010ss03240, Vang0013ss00420,
Vang0013ss00490, Vang0013ss00590, Vang0016ss00320, Vang0017s00180, Vang0017s00520, Vang0017s00700, Vang0017s00810, Vang0021ss00290, Vang0021ss00620, Vang0021ss01480, Vang0021ss01870, Vang0021ss01930, Vang0021ss02130, Vang0021ss02250, Vang0021ss02760, Vang0022ss00130, Vang0022ss00210, Vang0022ss01090, Vang0022ss01440, Vang0022ss01840, Vang0022ss02160, Vang0022ss02520, Vang0022ss04060, Vang0022ss04510, Vang0022ss04590,
Vang0026ss00100, Vang0026ss00720, Vang0027ss00050, Vang0027ss00060, Vang0027ss00080, Vang0027ss00760, Vang0029ss00780, Vang0029ss00830, Vang0030ss00070, Vang0032ss00200, Vang0032ss00410, Vang0032ss00530, Vang0032ss00560, Vang0032ss01180, Vang0032ss01440, Vang0032ss01560, Vang0032ss02030, Vang0032ss02060, Vang0032ss02340, Vang0032ss02360, Vang0033ss00540, Vang0033ss00590, Vang0033ss00910, Vang0033ss01390, Vang0033ss01510,
Vang0033ss01670, Vang0033ss01710, Vang0039ss00130, Vang0039ss00540, Vang0039ss00580, Vang0039ss00670, Vang0039ss00730, Vang0039ss00790, Vang0039ss01070, Vang0039ss01140, Vang0039ss01500, Vang0039ss01560, Vang0039ss01760, Vang0041s00140, Vang0041ss00080, Vang0041ss00280, Vang0041ss00470, Vang0041ss00570, Vang0041ss00850, Vang0045ss00140, Vang0045ss00900, Vang0045ss01540, Vang0045ss01610, Vang0045ss01690, Vang0051s00300,
Vang0051s00370, Vang0051s00460, Vang0051s00470, Vang0052ss00200, Vang0052ss00340, Vang0053ss00180, Vang0053ss00270, Vang0057s00320, Vang0057s00530, Vang0057ss00020, Vang0057ss00320, Vang0057ss00360, Vang0057ss01300, Vang0057ss01910, Vang0058ss00120, Vang0058ss00600, Vang0062ss00330, Vang0062ss00640, Vang0063ss00040, Vang0063ss00250, Vang0063ss00330, Vang0063ss00790, Vang0063ss01070, Vang0064ss00110, Vang0064ss00280,
Vang0064ss00740, Vang0065ss00170, Vang0069ss00410, Vang0069ss00790, Vang0069ss00930, Vang0069ss01400, Vang0069ss02200, Vang0070s00060, Vang0070s00170, Vang0070s00320, Vang0070s00700, Vang0071ss00250, Vang0071ss01110, Vang0076s00040, Vang0076s00150, Vang0076s00320, Vang0076s00510, Vang0082s00280, Vang0082s00380, Vang0084s00090, Vang0084s00180, Vang0087s00250, Vang0090s00390, Vang0103s00020, Vang0109s00080,
Vang0109s00130, Vang0109s00310, Vang0109s00470, Vang0109s00550, Vang0110s00160, Vang0110s00380, Vang0112s00230, Vang0112s00300, Vang0114s00050, Vang0114s00150, Vang0114s00550, Vang0121s00250, Vang0121s00540, Vang0126s00250, Vang0134s00170, Vang0145s00780, Vang0155s00140, Vang0155s00220, Vang0162s00090, Vang0164s00050, Vang0164s00310, Vang0164s00400, Vang0171s00050, Vang0171s00070, Vang0171s00260,
Vang0172s00560, Vang0176s00200, Vang0176s00290, Vang0179s00060, Vang0182s00460, Vang0183s00080, Vang0189s00240, Vang0191s00260, Vang0197s00140, Vang0198s00360, Vang01g00410, Vang01g00710, Vang01g00860, Vang01g01370, Vang01g01660, Vang01g02520, Vang01g02580, Vang01g03010, Vang01g03060, Vang01g03270, Vang01g04600, Vang01g04980, Vang01g05020, Vang01g05100, Vang01g05200,
Vang01g05660, Vang01g05700, Vang01g05960, Vang01g06070, Vang01g06220, Vang01g06320, Vang01g06370, Vang01g06630, Vang01g06710, Vang01g07160, Vang01g07700, Vang01g07760, Vang01g08050, Vang01g08060, Vang01g08090, Vang01g08650, Vang01g09710, Vang01g10000, Vang01g10020, Vang01g10190, Vang01g10200, Vang01g10360, Vang01g10380, Vang01g10480, Vang01g11260,
Vang01g11580, Vang01g11670, Vang01g11850, Vang01g12060, Vang01g12390, Vang01g12640, Vang01g12740, Vang01g12890, Vang01g13240, Vang01g13410, Vang01g13760, Vang01g14360, Vang01g15060, Vang01g15770, Vang01g15870, Vang01g15930, Vang01g16440, Vang01g16590, Vang01g17150, Vang01g17440, Vang01g17500, Vang01g17580, Vang01g17780, Vang01g18010, Vang01g18100,
Vang01g18420, Vang01g18530, Vang01g18690, Vang01g18700, Vang01g18730, Vang01g18990, Vang0200s00180, Vang0200s00260, Vang0204s00120, Vang0204s00380, Vang0216s00180, Vang0221s00120, Vang0229s00040, Vang0229s00050, Vang0236s00040, Vang0236s00150, Vang0236s00330, Vang0236s00350, Vang0236s00400, Vang0248s00140, Vang0250s00140, Vang0254s00280, Vang0255s00110, Vang0256s00130, Vang0260s00020,
Vang0260s00060, Vang0262s00110, Vang0272s00260, Vang0276s00020, Vang0276s00070, Vang0276s00230, Vang0276s00280, Vang0291s00130, Vang0295s00120, Vang02g00100, Vang02g00200, Vang02g00610, Vang02g00770, Vang02g00780, Vang02g00800, Vang02g00990, Vang02g01890, Vang02g02280, Vang02g02380, Vang02g02410, Vang02g02420, Vang02g02940, Vang02g03260, Vang02g06330, Vang02g06350,
Vang02g06430, Vang02g07070, Vang02g07300, Vang02g07740, Vang02g07780, Vang02g07840, Vang02g08510, Vang02g08700, Vang02g08740, Vang02g09040, Vang02g09140, Vang02g09940, Vang02g10050, Vang02g10430, Vang02g10790, Vang02g11090, Vang02g11880, Vang02g12510, Vang02g13940, Vang02g14180, Vang02g14210, Vang02g14310, Vang02g14720, Vang02g15240, Vang02g15410,
Vang02g15550, Vang0300s00100, Vang0300s00140, Vang0300s00250, Vang0300s00280, Vang0308s00200, Vang0308s00270, Vang0309s00280, Vang0312s00090, Vang0330s00050, Vang0337s00240, Vang0340s00130, Vang0345s00220, Vang0349s00110, Vang0351s00060, Vang0351s00080, Vang0351s00170, Vang0372s00010, Vang0374s00160, Vang0376s00010, Vang0376s00200, Vang0380s00150, Vang0387s00260, Vang03g00580, Vang03g00740,
Vang03g01010, Vang03g01070, Vang03g01350, Vang03g01450, Vang03g02320, Vang03g02360, Vang03g02480, Vang03g03020, Vang03g03460, Vang03g04240, Vang03g04660, Vang03g05330, Vang03g05410, Vang03g05620, Vang03g05850, Vang03g05920, Vang03g05970, Vang03g06090, Vang03g06360, Vang03g06870, Vang03g07140, Vang03g07220, Vang03g07320, Vang03g07830, Vang03g07960,
Vang03g08070, Vang03g08130, Vang03g08420, Vang03g09360, Vang03g09610, Vang03g09690, Vang03g10280, Vang03g10700, Vang03g10800, Vang03g10870, Vang03g11100, Vang03g12680, Vang03g12690, Vang03g12830, Vang03g13200, Vang03g13330, Vang03g13340, Vang03g14350, Vang03g14760, Vang03g15540, Vang03g15800, Vang03g16940, Vang03g17400, Vang03g17450, Vang03g17610,
Vang03g17950, Vang03g18090, Vang03g18100, Vang0408s00020, Vang0429s00040, Vang0438s00030, Vang0447s00040, Vang0447s00170, Vang0454s00020, Vang0454s00030, Vang0471s00050, Vang0489s00100, Vang0492s00030, Vang0497s00090, Vang04g00270, Vang04g00810, Vang04g00860, Vang04g01060, Vang04g01840, Vang04g01920, Vang04g02400, Vang04g02640, Vang04g03200, Vang04g04050, Vang04g04250,
Vang04g04740, Vang04g04900, Vang04g05330, Vang04g06230, Vang04g07700, Vang04g08120, Vang04g08710, Vang04g09240, Vang04g09270, Vang04g09700, Vang04g09760, Vang04g10180, Vang04g10470, Vang04g11100, Vang04g11600, Vang04g12270, Vang04g12420, Vang04g12690, Vang04g12780, Vang04g13140, Vang04g13290, Vang04g13330, Vang04g13350, Vang04g13450, Vang04g14890,
Vang04g15140, Vang04g15220, Vang04g15360, Vang04g15590, Vang04g15600, Vang04g16290, Vang04g16320, Vang04g16690, Vang04g17670, Vang04g17740, Vang04g17960, Vang0520s00020, Vang0522s00010, Vang0524s00060, Vang0529s00110, Vang0531s00100, Vang0533s00020, Vang0533s00030, Vang0544s00050, Vang0548s00020, Vang0548s00060, Vang0551s00050, Vang0569s00070, Vang0570s00030, Vang0577s00030,
Vang0581s00040, Vang0589s00020, Vang0595s00030, Vang05g00160, Vang05g00180, Vang05g00210, Vang05g00580, Vang05g00600, Vang05g00680, Vang05g00800, Vang05g00860, Vang05g01310, Vang05g01360, Vang05g01390, Vang05g01510, Vang05g01900, Vang05g02100, Vang05g02120, Vang05g02640, Vang05g02810, Vang05g02920, Vang05g03740, Vang05g03750, Vang05g04150, Vang05g04340,
Vang05g04460, Vang05g04510, Vang05g04840, Vang05g05210, Vang05g05460, Vang05g06780, Vang05g07220, Vang05g07460, Vang05g08490, Vang05g08570, Vang05g08880, Vang05g09230, Vang05g09260, Vang05g09410, Vang05g09530, Vang05g10250, Vang05g10270, Vang05g10320, Vang0612s00040, Vang0613s00090, Vang0623s00090, Vang0632s00040, Vang0640s00020, Vang0654s00070, Vang0655s00060,
Vang0661s00030, Vang0674s00030, Vang0697s00070, Vang0699s00020, Vang06g00090, Vang06g00230, Vang06g00470, Vang06g00600, Vang06g00640, Vang06g00920, Vang06g01530, Vang06g01570, Vang06g01740, Vang06g02130, Vang06g02290, Vang06g02300, Vang06g02430, Vang06g04220, Vang06g04230, Vang06g04750, Vang06g05490, Vang06g05510, Vang06g06230, Vang06g07100, Vang06g07320,
Vang06g07530, Vang06g08700, Vang06g08890, Vang06g09260, Vang06g09940, Vang06g10550, Vang06g10580, Vang06g10600, Vang06g10820, Vang06g10850, Vang06g11120, Vang06g11130, Vang06g11290, Vang06g11500, Vang06g11720, Vang06g12020, Vang06g12110, Vang06g12400, Vang06g12450, Vang06g13210, Vang06g13950, Vang06g13990, Vang06g15210, Vang06g15770, Vang06g15920,
Vang06g17290, Vang06g17470, Vang06g17590, Vang06g18090, Vang06g18120, Vang06g18140, Vang06g18180, Vang06g18680, Vang06g18700, Vang06g19630, Vang06g19670, Vang06g19860, Vang06g20440, Vang06g21010, Vang06g21210, Vang06g21680, Vang06g22110, Vang06g22150, Vang06g22160, Vang06g22500, Vang06g22660, Vang06g22690, Vang06g22950, Vang06g22960, Vang06g23170,
Vang06g23280, Vang06g23310, Vang06g23670, Vang06g24200, Vang06g24240, Vang06g24720, Vang06g24790, Vang06g24980, Vang06g25180, Vang06g25520, Vang0706s00060, Vang0706s00090, Vang0726s00030, Vang0734s00030, Vang0736s00010, Vang0743s00010, Vang0763s00020, Vang0767s00010, Vang0767s00040, Vang0776s00040, Vang0784s00040, Vang0788s00070, Vang07g00220, Vang07g00360, Vang07g00680,
Vang07g00730, Vang07g00920, Vang07g01140, Vang07g01430, Vang07g01570, Vang07g01730, Vang07g01960, Vang07g02170, Vang07g02240, Vang07g02540, Vang07g02760, Vang07g02810, Vang07g02970, Vang07g03260, Vang07g03300, Vang07g03430, Vang07g03530, Vang07g03790, Vang07g04670, Vang07g05380, Vang07g07310, Vang07g07660, Vang07g07870, Vang07g08170, Vang07g08440,
Vang07g08460, Vang0802s00010, Vang0810s00010, Vang0835s00010, Vang0869s00030, Vang0870s00050, Vang0890s00050, Vang08g00020, Vang08g02430, Vang08g02840, Vang08g03000, Vang08g03850, Vang08g04160, Vang08g04810, Vang08g05030, Vang08g05330, Vang08g05410, Vang08g05760, Vang08g05920, Vang08g06380, Vang08g06610, Vang0915s00030, Vang0934s00030, Vang0994s00040, Vang09g00180,
Vang09g00620, Vang09g00760, Vang09g00800, Vang09g00960, Vang09g01030, Vang09g01630, Vang09g01920, Vang09g02940, Vang09g03150, Vang09g03530, Vang09g04410, Vang09g05100, Vang09g05380, Vang09g05420, Vang09g06500, Vang09g06670, Vang09g06730, Vang09g06950, Vang09g07480, Vang09g07650, Vang09g07690, Vang09g08690, Vang09g08760, Vang1000s00010, Vang1002s00020,
Vang1027s00010, Vang1028s00020, Vang1031s00020, Vang1031s00030, Vang1042s00010, Vang1072s00010, Vang1086s00020, Vang10g00050, Vang10g00130, Vang10g00650, Vang10g01100, Vang10g01680, Vang10g01990, Vang10g02300, Vang10g03160, Vang10g03290, Vang10g03400, Vang10g04740, Vang10g04760, Vang10g05560, Vang10g05820, Vang10g05830, Vang1155s00020, Vang1197s00010, Vang11g01090,
Vang11g01460, Vang11g01470, Vang11g01930, Vang11g02100, Vang11g02190, Vang11g02740, Vang11g03110, Vang11g03210, Vang11g03710, Vang11g03870, Vang11g04120, Vang11g04390, Vang11g04460, Vang11g04640, Vang11g05370, Vang11g05990, Vang11g06650, Vang11g06760, Vang11g07600, Vang11g07610, Vang11g07630, Vang11g07810, Vang11g07820, Vang11g07960, Vang11g08310,
Vang11g08960, Vang11g09000, Vang11g09090, Vang11g09540, Vang11g10200, Vang11g10670, Vang11g11350, Vang11g11740, Vang11g12000, Vang11g12060, Vang11g12180, Vang11g12220, Vang11g12340, Vang11g12510, Vang11g12860, Vang11g13030, Vang11g13060, Vang11g13970, Vang11g14310, Vang11g14320, Vang11g14540, Vang11g14580, Vang11g14720, Vang11g15260, Vang11g15400,
Vang11g15960, Vang11g16020, Vang11g16070, Vang11g16200, Vang11g16320, Vang11g16900, Vang11g16960, Vang11g17090, Vang11g17480, Vang11g17790, Vang11g17820, Vang11g18770, Vang1263s00020, Vang1593s00010, Vang1709s00010, Vang1740s00010, Vang1879s00010, Vang1891s00010, Vang1897s00010, Vang1905s00010, Vang1927s00010, Vang2017s00010, Vang2039s00010, Vang2134s00010, Vang2497s00010,
Vang2724s00010, Vang3003s00010, Vang3044s00010, Vang3060s00010
